LPS lipid A biosynthesis in Streptomyces ficellus

Class: Bacterial outer membrane biogenesis. Proteins placed by automatic annotation (unreviewed entries).

Member: UDP-N-acetylglucosamine diphosphorylase (EC 2.7.7.23); glucosamine-1-phosphate N-acetyltransferase (EC 2.3.1.157). Genes: glmU (EIZ62_19700, A0A6I6F8D9)
  N-acetyl-alpha-D-glucosamine 1-phosphate + UTP + H(+) = UDP-N-acetyl-alpha-D-glucosamine + diphosphate [RHEA:13509]
  alpha-D-glucosamine 1-phosphate + acetyl-CoA = N-acetyl-alpha-D-glucosamine 1-phosphate + CoA + H(+) [RHEA:13725]
